Virion - Human immunodeficiency virus - Colobus angolensis palliatus (Angola colobus)
KEGG pathway cang03260
Organism: Colobus angolensis palliatus (Angola colobus) (Eukaryotes > Animals > Mammals > Primates)
Derived from the reference map by orthology, which does not show that the pathway is active here.
Class: Genetic Information Processing > Information processing in viruses

Genes
* CCR5 (105509776): C-C chemokine receptor type 5 [K04180]
* CXCR4 (105508802): C-X-C chemokine receptor type 4 isoform X1 [K04189]
* CD4 (105518929): T-cell surface glycoprotein CD4 isoform X1 [K06454]
* 105512914: CD209 antigen isoform X1 [K06563]
* CD209 (105512917): CD209 antigen [K06563]
